# Phenylalanine, tyrosine and tryptophan biosynthesis - Pimelobacter simplex
KEGG pathway psim00400
Organism: Pimelobacter simplex (Prokaryotes > Bacteria > Actinomycetota > Pimelobacter)
Derived from the reference map by orthology, which does not show that the pathway is active here.
Class: Metabolism > Amino acid metabolism

## Shikimate pathway, phosphoenolpyruvate + erythrose-4P => chorismate (module M00022, partly present)
1) Phosphoenolpyruvate + D-Erythrose 4-phosphate => 2-Dehydro-3-deoxy-D-arabino-heptonate 7-phosphate. Phosphoenolpyruvate + D-Erythrose 4-phosphate + H2O <=> 2-Dehydro-3-deoxy-D-arabino-heptonate 7-phosphate + Orthophosphate (R01826, EC 2.5.1.54). Catalysed by 3-deoxy-7-phosphoheptulonate synthase: KR76_11205.
2) 2-Dehydro-3-deoxy-D-arabino-heptonate 7-phosphate => 3-Dehydroquinate. 2-Dehydro-3-deoxy-D-arabino-heptonate 7-phosphate <=> 3-Dehydroquinate + Orthophosphate (R03083, EC 4.2.3.4). Catalysed by 3-dehydroquinate synthase: KR76_14720.
3) 3-Dehydroquinate <=> 3-Dehydroshikimate. 3-Dehydroquinate <=> 3-Dehydroshikimate + H2O (R03084, EC 4.2.1.10). Catalysed by 3-dehydroquinate dehydratase II: KR76_14715.
4) 3-Dehydroshikimate <=> Shikimate. Reaction R02413. No gene is listed for this step.
5) Shikimate => Shikimate 3-phosphate. ATP + Shikimate <=> ADP + Shikimate 3-phosphate (R02412, EC 2.7.1.71). Catalysed by shikimate kinase: KR76_14725.
6) Shikimate 3-phosphate <=> 5-O-(1-Carboxyvinyl)-3-phosphoshikimate. Phosphoenolpyruvate + Shikimate 3-phosphate <=> Orthophosphate + 5-O-(1-Carboxyvinyl)-3-phosphoshikimate (R03460, EC 2.5.1.19). Catalysed by 3-phosphoshikimate 1-carboxyvinyltransferase: KR76_10065.
7) 5-O-(1-Carboxyvinyl)-3-phosphoshikimate => Chorismate. 5-O-(1-Carboxyvinyl)-3-phosphoshikimate <=> Chorismate + Orthophosphate (R01714, EC 4.2.3.5). Catalysed by chorismate synthase: KR76_14730.

## Tryptophan biosynthesis, chorismate => tryptophan (module M00023, partly present)
1) Chorismate => Anthranilate. Chorismate + Ammonia <=> Anthranilate + Pyruvate + H2O (R00985, EC 4.1.3.27). Catalysed by anthranilate synthase component II: KR76_01370. Alternatively: Chorismate + L-Glutamine <=> Anthranilate + Pyruvate + L-Glutamate (R00986, EC 4.1.3.27). Catalysed by anthranilate synthase component II: KR76_01370.
2) Anthranilate <=> N-(5-Phospho-D-ribosyl)anthranilate. N-(5-Phospho-D-ribosyl)anthranilate + Diphosphate <=> Anthranilate + 5-Phospho-alpha-D-ribose 1-diphosphate (R01073, EC 2.4.2.18). Catalysed by anthranilate phosphoribosyltransferase: KR76_10995.
3) N-(5-Phospho-D-ribosyl)anthranilate <=> 1-(2-Carboxyphenylamino)-1-deoxy-D-ribulose 5-phosphate (R03509, EC 5.3.1.24). Catalysed by phosphoribosyl isomerase A: KR76_11480.
4) 1-(2-Carboxyphenylamino)-1-deoxy-D-ribulose 5-phosphate <=> Indoleglycerol phosphate. 1-(2-Carboxyphenylamino)-1-deoxy-D-ribulose 5-phosphate <=> Indoleglycerol phosphate + CO2 + H2O (R03508, EC 4.1.1.48). Catalysed by indole-3-glycerol phosphate synthase: KR76_11540.
5) Indoleglycerol phosphate <=> L-Tryptophan. L-Serine + Indoleglycerol phosphate <=> L-Tryptophan + D-Glyceraldehyde 3-phosphate + H2O (R02722, EC 4.2.1.20). Catalysed by tryptophan synthase alpha chain: KR76_11550; tryptophan synthase beta chain: KR76_11545; tryptophan synthase beta chain: KR76_06095.

## Phenylalanine biosynthesis, chorismate => phenylpyruvate => phenylalanine (module M00024, partly present)
1) Chorismate <=> Prephenate (R01715, EC 5.4.99.5). Catalysed by chorismate mutase: KR76_06110.
2) Prephenate => Phenylpyruvate. Prephenate <=> Phenylpyruvate + H2O + CO2 (R01373, EC 4.2.1.51). Catalysed by prephenate dehydratase: KR76_25885.
3) Phenylpyruvate <=> L-Phenylalanine. Reaction R00694. No gene is listed for this step.

## Further reactions
- Prephenate <=> 3-(4-Hydroxyphenyl)pyruvate. Prephenate + NAD+ <=> 3-(4-Hydroxyphenyl)pyruvate + CO2 + NADH + H+ (R01728, EC 1.3.1.12). Catalysed by prephenate dehydrogenase: KR76_12645.
- L-Arogenate => L-Phenylalanine. L-Arogenate <=> L-Phenylalanine + H2O + CO2 (R00691, EC 4.2.1.51). Catalysed by prephenate dehydratase: KR76_25885.
- Indoleglycerol phosphate <=> Indole. Indoleglycerol phosphate <=> Indole + D-Glyceraldehyde 3-phosphate (R02340, EC 4.2.1.20). Catalysed by tryptophan synthase alpha chain: KR76_11550; tryptophan synthase beta chain: KR76_11545; tryptophan synthase beta chain: KR76_06095.
- Indole => L-Tryptophan. L-Serine + Indole <=> L-Tryptophan + H2O (R00674, EC 4.2.1.20). Catalysed by tryptophan synthase alpha chain: KR76_11550; tryptophan synthase beta chain: KR76_11545; tryptophan synthase beta chain: KR76_06095.
- L-Phenylalanine => L-Tyrosine. Tetrahydrobiopterin + L-Phenylalanine + Oxygen <=> Dihydrobiopterin + L-Tyrosine + H2O (R01795, EC 1.14.16.1). Catalysed by phenylalanine-4-hydroxylase: KR76_09690.
